Arginine and proline metabolism - Tenacibaculum pacificus
KEGG pathway tpac00330
Organism: Tenacibaculum pacificus (Prokaryotes > Bacteria > Bacteroidota > Tenacibaculum)
Projected from a reference pathway through KEGG orthologs, so not all of it need apply to this organism.
Class: Metabolism > Amino acid metabolism

## Proline metabolism (module M00972, complete in this genome)
1) L-Ornithine <=> L-Glutamate 5-semialdehyde. L-Ornithine + 2-Oxoglutarate <=> L-Glutamate 5-semialdehyde + L-Glutamate (R00667, EC 2.6.1.13). Catalysed by ornithine--oxo-acid transaminase: rocD (PG913_06040).
2) L-Glutamate 5-semialdehyde <=> (S)-1-Pyrroline-5-carboxylate. L-Glutamate 5-semialdehyde <=> (S)-1-Pyrroline-5-carboxylate + H2O (R03314). Non-enzymatic.
3) (S)-1-Pyrroline-5-carboxylate <=> L-Proline. L-Proline + NAD+ <=> (S)-1-Pyrroline-5-carboxylate + NADH + H+ (R01248, EC 1.5.1.2). Catalysed by pyrroline-5-carboxylate reductase: proC (PG913_00415). Alternatively: L-Proline + NADP+ <=> (S)-1-Pyrroline-5-carboxylate + NADPH + H+ (R01251, EC 1.5.1.2). Catalysed by pyrroline-5-carboxylate reductase: proC.
4) L-Proline => (S)-1-Pyrroline-5-carboxylate. L-Proline + Quinone <=> (S)-1-Pyrroline-5-carboxylate + Hydroquinone (R01253, EC 1.5.5.2). Catalysed by proline dehydrogenase: PG913_05210.

## Polyamine biosynthesis, arginine => agmatine => putrescine => spermidine (module M00133, partly present)
1) L-Arginine => Agmatine. L-Arginine <=> Agmatine + CO2 (R00566, EC 4.1.1.19). Catalysed by arginine decarboxylase: PG913_09390.
2) Agmatine => Putrescine. Reaction R01157. No gene is listed for this step.
3) New starting compound: S-Adenosyl-L-methionine => S-Adenosylmethioninamine. Reaction R00178. No gene is listed for this step.
4) S-Adenosylmethioninamine + Putrescine => Spermidine. S-Adenosylmethioninamine + Putrescine <=> 5'-Methylthioadenosine + Spermidine (R01920, EC 2.5.1.16). Catalysed by spermidine synthase: PG913_09570.

## Further reactions
N4-Acetylaminobutanal => 4-Acetamidobutanoate. N4-Acetylaminobutanal + NAD+ + H2O <=> 4-Acetamidobutanoate + NADH + H+ (R05050, EC 1.2.1.3). Catalysed by aldehyde dehydrogenase (NAD+): PG913_11240.
L-Glutamate 5-semialdehyde => L-Glutamate. L-Glutamate 5-semialdehyde + NADP+ + H2O <=> L-Glutamate + NADPH + H+ (R13148, EC 1.2.1.88). Catalysed by 1-pyrroline-5-carboxylate dehydrogenase: pruA (PG913_11690).
L-Arginine => L-Ornithine. L-Arginine + H2O <=> L-Ornithine + Urea (R00551, EC 3.5.3.1). Catalysed by arginase: PG913_09080.
4-Aminobutyraldehyde => 4-Aminobutanoate. 4-Aminobutyraldehyde + NADP+ + H2O <=> 4-Aminobutanoate + NADPH + H+ (R01986, EC 1.2.1.3). Catalysed by aldehyde dehydrogenase (NAD+): PG913_11240.
4-Aminobutyraldehyde => 4-Aminobutanoate. 4-Aminobutyraldehyde + NAD+ + H2O <=> 4-Aminobutanoate + NADH + H+ (R02549, EC 1.2.1.3). Catalysed by aldehyde dehydrogenase (NAD+): PG913_11240.
Putrescine => N-Acetylputrescine. Acetyl-CoA + Putrescine <=> CoA + N-Acetylputrescine (R01154, EC 2.3.1.57). Catalysed by diamine N-acetyltransferase: PG913_04825.
N1-(3-Aminopropyl)agmatine => Urea + Spermidine. N1-(3-Aminopropyl)agmatine + H2O <=> Spermidine + Urea (R10347, EC 3.5.3.24). Catalysed by N1-aminopropylagmatine ureohydrolase: speB (PG913_09395).
L-Glutamate 5-semialdehyde => L-Glutamate. L-Glutamate 5-semialdehyde + NAD+ + H2O <=> L-Glutamate + NADH + H+ (R00245, EC 1.2.1.88). Catalysed by 1-pyrroline-5-carboxylate dehydrogenase: pruA.
(S)-1-Pyrroline-5-carboxylate => L-Glutamate. (S)-1-Pyrroline-5-carboxylate + NAD+ + 2 H2O <=> L-Glutamate + NADH + H+ (R00707, EC 1.2.1.88). Catalysed by 1-pyrroline-5-carboxylate dehydrogenase: pruA.
L-1-Pyrroline-3-hydroxy-5-carboxylate => Hydroxyproline. Hydroxyproline + NAD+ <=> L-1-Pyrroline-3-hydroxy-5-carboxylate + NADH + H+ (R03291, EC 1.5.1.2). Catalysed by pyrroline-5-carboxylate reductase: proC.
L-1-Pyrroline-3-hydroxy-5-carboxylate => Hydroxyproline. Hydroxyproline + NADP+ <=> L-1-Pyrroline-3-hydroxy-5-carboxylate + NADPH + H+ (R03293, EC 1.5.1.2). Catalysed by pyrroline-5-carboxylate reductase: proC.
L-4-Hydroxyglutamate semialdehyde => L-erythro-4-Hydroxyglutamate. L-erythro-4-Hydroxyglutamate + NADH + H+ <=> L-4-Hydroxyglutamate semialdehyde + NAD+ + H2O (R05051, EC 1.2.1.88). Catalysed by 1-pyrroline-5-carboxylate dehydrogenase: pruA.
L-erythro-4-Hydroxyglutamate => (4R)-4-Hydroxy-2-oxoglutarate. L-erythro-4-Hydroxyglutamate + 2-Oxoglutarate <=> (4R)-4-Hydroxy-2-oxoglutarate + L-Glutamate (R05052, EC 2.6.1.1). Catalysed by aspartate aminotransferase: PG913_06475, PG913_11735.
L-1-Pyrroline-3-hydroxy-5-carboxylate => L-erythro-4-Hydroxyglutamate. L-1-Pyrroline-3-hydroxy-5-carboxylate + NAD+ + 2 H2O <=> L-erythro-4-Hydroxyglutamate + NADH + H+ (R04444, EC 1.2.1.88). Catalysed by 1-pyrroline-5-carboxylate dehydrogenase: pruA.
L-1-Pyrroline-3-hydroxy-5-carboxylate => L-erythro-4-Hydroxyglutamate. L-1-Pyrroline-3-hydroxy-5-carboxylate + NADP+ + 2 H2O <=> L-erythro-4-Hydroxyglutamate + NADPH + H+ (R04445, EC 1.2.1.88). Catalysed by 1-pyrroline-5-carboxylate dehydrogenase: pruA.
L-Proline <=> D-Proline (R01255, EC 5.1.1.4). Catalysed by proline racemase: PG913_02140.
Peptide => L-Proline. Peptide + H2O <=> L-Proline + Peptide (R00135, EC 3.4.11.5). Catalysed by proline iminopeptidase: pip (PG913_07695).

## Modules complete in this genome
Proline degradation, proline => glutamate (M00970)
Proline metabolism (M00972)
